L-cysteine biosynthesis in Halobacterium bonnevillei

Class: Amino-acid biosynthesis. Proteins placed by automatic annotation (unreviewed entries).

Sub-pathway: L-cysteine from L-serine
Step 1 of 2: serine O-acetyltransferase (EC 2.3.1.30). Genes: cysE (GRX66_10375, A0A6B0SH81)
  L-serine + acetyl-CoA = O-acetyl-L-serine + CoA [RHEA:24560]
